Homologous recombination - Thermotoga sp. RQ2
KEGG pathway trq03440
Organism: Thermotoga sp. RQ2 (Prokaryotes > Bacteria > Thermotogota > Thermotoga)
Projected from a reference pathway through KEGG orthologs, so not all of it need apply to this organism.
Class: Genetic Information Processing > Replication and repair

Genes:
  TRQ2_1209: single-stranded-DNA-specific exonuclease RecJ [K07462; EC 3.1.-.-]
  TRQ2_0332: single-strand binding protein [K03111]
  TRQ2_0960: recA protein [K03553]
  TRQ2_1283: DNA polymerase I [K02335; EC 2.7.7.7]
  TRQ2_0783: Holliday junction DNA helicase RuvA [K03550]
  TRQ2_1095: Holliday junction DNA helicase RuvB [K03551; EC 5.6.2.4]
  TRQ2_0361: crossover junction endodeoxyribonuclease RuvC [K01159; EC 3.1.21.10]
  TRQ2_0743: ATP-dependent DNA helicase RecG [K03655; EC 5.6.2.4]
  TRQ2_0474: DNA polymerase III, alpha subunit [K02337; EC 2.7.7.7]
  TRQ2_0360: DNA polymerase III, alpha subunit [K03763; EC 2.7.7.7]
  TRQ2_0686: DNA polymerase III, beta subunit [K02338; EC 2.7.7.7]
  TRQ2_0155: DNA polymerase III gamma/tau subunits-like protein [K02343; EC 2.7.7.7]
  TRQ2_0243: DNA polymerase III, subunits gamma and tau [K02343; EC 2.7.7.7]
  TRQ2_0767: DNA polymerase III, delta subunit [K02340; EC 2.7.7.7]
  TRQ2_0439: DNA polymerase III, epsilon subunit [K02342; EC 2.7.7.7]
  TRQ2_0770: primosomal protein N' [K04066; EC 5.6.2.4]
